Organism: Chlamydomonas reinhardtii
Source: MapMan bin assignment (MapMan 3, JGI v5.5)

Iron-sulphur clusters (2):
CHLRE_13g568850v5, CHLRE_12g494400v5

MapMan bin: protein > assembly and cofactor ligation;Co-factor and vitamine metabolism
Parent bin: protein
Child terms with annotated genes: protein > assembly and cofactor ligation;Co-factor and vitamine metabolism > iron-sulphur clusters (2)
